Heparin biosynthesis in Regulus satrapa

Class: Glycan metabolism. Proteins placed by automatic annotation (unreviewed entries).

Member: heparosan-N-sulfate-glucuronate 5-epimerase (EC 5.1.3.17). Genes: Glce (REGSAT_R13757, A0A7K4XKS0)
  [heparosan-N-sulfate](n) = [heparan-N-sulfate](n) [RHEA:20197]
Member: [heparan sulfate]-glucosamine N-sulfotransferase (EC 2.8.2.8). Genes: Ndst1 (REGSAT_R12689, A0A7K4XBZ2)
  alpha-D-glucosaminyl-[heparan sulfate](n) + 3'-phosphoadenylyl sulfate = N-sulfo-alpha-D-glucosaminyl-[heparan sulfate](n) + adenosine 3',5'-bisphosphate + 2 H(+) [RHEA:21980]
Other members. Genes: Ndst2 (REGSAT_R07200, A0A7K4XB91), Ndst4 (REGSAT_R04646, A0A7K4XID5)
